# Fatty acid degradation - Pseudodesulfovibrio mercurii
KEGG pathway ddn00071
Organism: Pseudodesulfovibrio mercurii (Prokaryotes > Bacteria > Thermodesulfobacteriota > Pseudodesulfovibrio)
Derived from the reference map by orthology, which does not show that the pathway is active here.
Only part of this genome's gene assignments is listed here.
Class: Metabolism > Lipid metabolism

## Reactions
- Hexadecanoic acid <=> Palmitoyl-CoA. ATP + Hexadecanoic acid + CoA <=> AMP + Palmitoyl-CoA + Diphosphate (R01280, EC 6.2.1.3). Catalysed by long-chain-fatty-acid---CoA ligase: DND132_1048, DND132_1710, DND132_2822.
- Primary alcohol <=> Aldehyde. Primary alcohol + NAD+ <=> Aldehyde + NADH + H+ (R00623, EC 1.1.1.1). Catalysed by alcohol dehydrogenase: DND132_0643, DND132_1382.

## Modules complete in this genome
- beta-Oxidation, acyl-CoA synthesis (M00086)
